One subsystem of EMBL GEMs Celeribacter halophilus CGMCC 1 8891, a genome-scale metabolic model of Celeribacter halophilus CGMCC 1 8891: 17 reactions and 18 genes.
The model file names no subsystems; reactions are grouped by the subsystem or pathway that their identifiers have in BiGG, VMH, KEGG or MetaCyc, so a group may be only a fragment of its pathway.

reaction | equation | compartment | EC | gene rule | PMID
Allantoate amidinohydrolase  reversible | Allantoate + H2O ⇌ (-)-Ureidoglycolate + Urea | cytosol | 3.5.3.4 | LX82_RS04105 [WP_066607821_1] | -
Phosphoribosylpyrophosphate synthetase | ATP + Alpha-D-Ribose 5-phosphate ⇌ AMP + H+ + 5-Phospho-alpha-D-ribose 1-diphosphate | cytosol | 2.7.6.1 | LX82_RS08680 [WP_066607212_1] | -
ATP phosphoribosyltransferase | ATP + 5-Phospho-alpha-D-ribose 1-diphosphate → Diphosphate + 1-(5-Phosphoribosyl)-ATP | cytosol | 2.4.2.17 | hisG [WP_066606930_1] | -
Phosphoribosyl-ATP pyrophosphatase | H2O + 1-(5-Phosphoribosyl)-ATP → H+ + Diphosphate + 1-(5-Phosphoribosyl)-AMP | cytosol | 3.6.1.31 | hisI [WP_066599982_1] or LX82_RS15000 [WP_066600874_1] | -
Phosphoribosyl-AMP cyclohydrolase | H2O + 1-(5-Phosphoribosyl)-AMP → 1-(5-Phosphoribosyl)-5-[(5-phosphoribosylamino)methylideneamino]imidazole-4-carboxamide | cytosol | 3.5.4.19 | hisI [WP_066599982_1] or LX82_RS15000 [WP_066600874_1] | -
1-(5-phosphoribosyl)-5-[(5-phosphoribosylamino)methylideneamino)imidazole-4-carboxamide isomerase | 1-(5-Phosphoribosyl)-5-[(5-phosphoribosylamino)methylideneamino]imidazole-4-carboxamide ⇌ 5-[(5-phospho-1-deoxyribulos-1-ylamino)methylideneamino]-1-(5-phosphoribosyl)imidazole-4-carboxamide | cytosol | 5.3.1.16 | hisA [WP_066600869_1] | -
Imidazole-glycerol-3-phosphate synthase | L-Glutamine + 5-[(5-phospho-1-deoxyribulos-1-ylamino)methylideneamino]-1-(5-phosphoribosyl)imidazole-4-carboxamide → 5-Amino-1-(5-Phospho-D-ribosyl)imidazole-4-carboxamide + D-erythro-1-(Imidazol-4-yl)glycerol 3-phosphate + L-Glutamate + H+ | cytosol | 4.1.3.- | hisF [WP_066600873_1] or (hisH [WP_066600865_1] and hisF [WP_066600873_1]) | -
Imidazoleglycerol-phosphate dehydratase | D-erythro-1-(Imidazol-4-yl)glycerol 3-phosphate → H2O + 3-(Imidazol-4-yl)-2-oxopropyl phosphate | cytosol | 4.2.1.19 | hisB [WP_066600863_1] | -
Histidinol-phosphate transaminase | L-Glutamate + 3-(Imidazol-4-yl)-2-oxopropyl phosphate → 2-Oxoglutarate + L-Histidinol phosphate | cytosol | 2.6.1.9 | hisC [WP_066607154_1] | -
Histidinol-phosphatase | H2O + L-Histidinol phosphate → L-Histidinol + Phosphate | cytosol | 3.1.3.15 | LX82_RS00585 [WP_066603052_1] | -
Histidinol dehydrogenase | H2O + L-Histidinol + 2 Nicotinamide adenine dinucleotide → 3 H+ + L-Histidine + 2 Nicotinamide adenine dinucleotide - reduced | cytosol | 1.1.1.23 | hisD [WP_066605803_1] | -
Histidase r | L-Histidine → Ammonium + Urocanate | cytosol | 4.3.1.3 | hutH [WP_066601342_1] | -
Urocanase | H2O + Urocanate → 4-Imidazolone-5-propanoate | cytosol | 4.2.1.49 | hutU [WP_066601338_1] | -
Imidazolonepropionase | H2O + 4-Imidazolone-5-propanoate → H+ + N-Formimidoyl-L-glutamate | cytosol | 3.5.2.7 | LX82_RS14065 [WP_066598685_1] or hutI [WP_066601344_1] | -
Formimidoylglutamase | H+ + H2O + N-Formimidoyl-L-glutamate → L-Glutamate + Formamide | cytosol | 3.5.3.8 | - | -
FORGLUIH | 2 H+ + H2O + N-Formimidoyl-L-glutamate → Ammonia + N-Formyl-L-glutamate | cytosol | 3.5.3.13 | LX82_RS05155 [WP_066601346_1] | -
N-Formyl-L-glutamate amidohydrolase | H2O + N-Formyl-L-glutamate → Formate + L-Glutamate + 2 H+ | cytosol | 3.5.1.68 | hutG [WP_066601340_1] | -

Subsystem: Histidine metabolism